Organism: Setaria viridis
Source: MapMan bin assignment (PLAZA 5.0)

Genes assigned to this bin (1):
- LOC117846843 (uncharacterized LOC117846843)

MapMan bin: RNA biosynthesis > RNA polymerase II-dependent transcription > RNA polymerase-II assembly and nuclear import > assembly factor (RPAP3)
Identifier: 15.3.1.1
Parent bin: RNA biosynthesis > RNA polymerase II-dependent transcription > RNA polymerase-II assembly and nuclear import
